L-rhamnose metabolism in Vibrio furnissii

Class: Carbohydrate metabolism. Proteins placed by automatic annotation (unreviewed entries).

Member: L-rhamnose mutarotase (EC 5.1.3.32). Genes: rhaM (AMR76_01035, A0A0Q2MJ60)
  alpha-L-rhamnose = beta-L-rhamnose [RHEA:25584]
